A KEGG organism pathway
Organism: Neogale vison (American mink) (Eukaryotes > Animals > Mammals > Carnivora)
Derived from the reference map by orthology, which does not show that the pathway is active here.

[Interactions and regulation (reference wiring, genes placed by orthology)]
STK11 activates PRKAA1/PRKAA2.
PRKAA1/PRKAA2 activates the complex of TSC2 + TSC1.
The complex of TSC2 + TSC1 inhibits RHEB.
RHEB activates the complex of RPTOR + MTOR + MLST8.
The complex of RPTOR + MTOR + MLST8 inhibits EIF4EBP1 by phosphorylation.
EIF4EBP1 inhibits EIF4E group (EIF4E, EIF4E1B, EIF4E2, 122897992 [EIF4E], 122907697 [EIF4E]).
AMP activates PRKAA1/PRKAA2.
DDIT4 indirectly activates the complex of TSC2 + TSC1.
MTOR activates RPS6KB1/RPS6KB2 by phosphorylation.
RPS6KB1/RPS6KB2 activates EIF4B and RPS6 by phosphorylation.
EGF group (EGF, TGFA, EREG, AREG, FGF1, FGF2, FGF20, FGF5, FGF17, FGF6, FGF18, FGF7, FGF16, FGF8, FGF10, FGF9, FGF22, FGF3, FGF4, FGF19, FGF21, FGF23, NGF, BDNF, NTF3, NTF4, INS, IGF1, IGF2, PDGFA, PDGFB, PDGFC, PDGFD, CSF1, KITLG, FLT3LG, VEGFA, VEGFB, PGF, VEGFC, VEGFD, HGF, ANGPT1, ANGPT2, ANGPT4, EFNA2, EFNA5, EFNA3, EFNA4, EFNA1, GDNF, ARTN, PSPN, 122910810 [NRTN], 122910812 [NRTN]) activates EGFR group (EGFR, ERBB2, ERBB3, ERBB4, FGFR1, FGFR2, FGFR3, FGFR4, NGFR, NTRK1, NTRK2, INSR, IGF1R, PDGFRA, PDGFRB, CSF1R, KIT, FLT3, FLT1, FLT4, KDR, MET, TEK, EPHA2, RET).
EGFR group activates GRB2 and IRS1.
GRB2 activates SOS2/SOS1.
SOS2/SOS1 activates HRAS group (HRAS, KRAS, NRAS, 122899136 [NRAS]).
HRAS group activates RAF1 and PIK3CD group (PIK3CD, PIK3CA, PIK3CB, PIK3R3, PIK3R2, PIK3R1).
RAF1 activates MAP2K1/MAP2K2 by phosphorylation.
MAP2K1/MAP2K2 activates MAPK3/MAPK1 by phosphorylation.
PIK3CD group activates Phosphatidylinositol-3,4,5-trisphosphate.
Phosphatidylinositol-3,4,5-trisphosphate activates PDPK1 and AKT1/AKT2/AKT3.
PDPK1 activates RPS6KB1/RPS6KB2, PRKCA, PKN1/PKN2/PKN3, SGK1/SGK2/122904546 [SGK3] and AKT1/AKT2/AKT3 by phosphorylation.
AKT1/AKT2/AKT3 activates NOS3, CREB1 group (CREB1, ATF2, ATF4, CREB3L2, CREB3L3, CREB3L1, CREB3, CREB3L4, CREB5, ATF6B), IKBKG/CHUK/IKBKB and MDM2 by phosphorylation.
AKT1/AKT2/AKT3 inhibits RAF1, GSK3B, CDKN1A, CDKN1B, FOXO3, BAD, CASP9, the complex of TSC2 + TSC1 and NR4A1 by phosphorylation.
AKT1/AKT2/AKT3 is linked to BRCA1 (relation type not given).
GSK3B inhibits GYS2/GYS1, MYC and CCND1 by phosphorylation.
CDKN1B inhibits the complex of CDK2/CDK4/CDK6 + CCND1 group (CCND1, CCND2, CCND3, CCNE2, CCNE1).
CDKN1A inhibits the complex of CDK2/CDK4/CDK6 + CCND1 group.
BAD inhibits BCL2L1 and BCL2.
FOXO3 induces expression of CDKN1B, RBL2, PCK2/PCK1, G6PC2/G6PC3/G6PC1, FASLG and BCL2L11.
NR4A1 inhibits RXRA and BCL2.
IKBKG/CHUK/IKBKB indirectly activates NFKB1/RELA.
NFKB1/RELA induces expression of BCL2L1 and MYB.
CREB1 group induces expression of BCL2 and MCL1.
MDM2 inhibits TP53.
IRS1 activates PIK3CD group.
TLR2/TLR4 activates RAC1.
RAC1 activates PIK3CD group.
PPP2CB group (PPP2CB, PPP2R1A, PPP2R1B, PPP2R2B, PPP2R2A, PPP2R2C, PPP2R2D, PPP2R3C, PPP2R3B, PPP2R3A, PPP2R5C, PPP2R5E, PPP2R5D, PPP2R5B, PPP2R5A, 122891679 [PPP2C]) inhibits AKT1/AKT2/AKT3 by dephosphorylation.
PRL group (PRL, OSM, IL2, IL6, IL4, IL7, IFNB1, EPO, CSF3, 122907558 [GH], 122891729 [IL3], 122916735 [IFNA], 122916921 [IFNA], 122916922 [IFNA], 122916923 [IFNA], 122916924 [IFNA], 122916925 [IFNA], 122916926 [IFNA], 122916927 [IFNA], 122916929 [IFNA], 122916930 [IFNA], 122916931 [IFNA], 122916932 [IFNA], 122916933 [IFNA], 122916934 [IFNA], 122916935 [IFNA], 122916936 [IFNA], 122916937 [IFNA], 122917563 [IFNA], 122917564 [IFNA]) activates the complex of GHR group (GHR, PRLR, OSMR, IL2RA, IL2RB, IL2RG, IL3RA, IL6R, IL4R, IL7R, IFNAR1, IFNAR2, EPOR, CSF3R) + JAK1/JAK2/JAK3.
The complex of CD19 + PIK3AP1 activates PIK3CD group.
SYK activates CD19 by phosphorylation.
JAK1/JAK2/JAK3 activates PIK3CD group.
THEM4/122890259 [THEM4] inhibits AKT1/AKT2/AKT3.
VWF group (VWF, THBS1, THBS2, COMP, THBS4, THBS3, LAMC1, LAMB1, LAMA1, LAMA2, FN1, COL1A2, COL1A1, COL2A1, COL4A5, COL4A4, COL4A3, COL4A2, COL4A1, COL6A3, COL6A2, COL6A1, COL6A5, COL6A6, COL9A2, COL9A1, COL9A3, LAMA3, LAMA5, LAMA4, LAMB2, LAMB3, LAMB4, LAMC2, LAMC3, CHAD, RELN, SPP1, VTN, TNXB, TNC, TNR, TNN, IBSP, 122897668 [COL4A], 122910132 [COL6A]) activates the complex of ITGA2B group (ITGA2B, ITGA1, ITGA2, ITGA3, ITGA4, ITGA5, ITGA6, ITGAV, ITGA7, ITGA8, ITGA9, ITGA10, ITGA11) + ITGB1 group (ITGB1, ITGB3, ITGB4, ITGB5, ITGB6, ITGB7, ITGB8) + PTK2.
PTK2 activates PIK3CD group.
MAGI1/MAGI2 activates PTEN.
PTEN inhibits Phosphatidylinositol-3,4,5-trisphosphate by dephosphorylation.
The complex of HSP90AA1 group (HSP90AA1, HSP90AB1, HSP90B1, 122900394 [HSP90A], 122912303 [HSP90A], 122918447 [HSP90A], 122897962 [HSP90B]) + CDC37 activates AKT1/AKT2/AKT3.
CRTC2 activates AKT1/AKT2/AKT3 by phosphorylation.
PHLPP1/PHLPP2 inhibits AKT1/AKT2/AKT3 by dephosphorylation.
TCL1A/TCL1B/MTCP1 activates AKT1/AKT2/AKT3.
YWHAZ group (YWHAZ, YWHAQ, YWHAB, YWHAE, YWHAG, YWHAH, 122889837 [YWHAB_Q_Z], 122917340 [YWHAB_Q_Z]) inhibits FOXO3 and BAD.
The complex of GNB1 group (GNB1, GNB2, GNB3, GNB4, GNB5, GNG2, GNG3, GNG4, GNG5, GNG7, GNG8, GNG10, GNG11, GNG12, GNG14, GNG13, GNGT1, GNGT2, 122901985 [GNG5], 122906945 [GNG5]) + F2R group (F2R, CHRM1, CHRM2, LPAR1, LPAR2, LPAR3, LPAR4, LPAR5, LPAR6) activates PIK3CG/PIK3R6/PIK3R5.
PIK3CG/PIK3R6/PIK3R5 activates Phosphatidylinositol-3,4,5-trisphosphate.

[Genes]
FGF20 (122889097): fibroblast growth factor 20 [K04358]
FGF5 (122889210): fibroblast growth factor 5 [K04358]
KDR (122889250): vascular endothelial growth factor receptor 2 [K05098; EC 2.7.10.1]
EGF (122889261): pro-epidermal growth factor isoform X1 [K04357]
NFKB1 (122889330): nuclear factor NF-kappa-B p105 subunit isoform X1 [K02580]
EIF4E (122889362): eukaryotic translation initiation factor 4E [K03259]
AREG (122889423): amphiregulin [K09782]
SPP1 (122889430): osteopontin isoform X1 [K06250]
IBSP (122889433): integrin binding sialoprotein [K06253]
TLR2 (122889469): toll-like receptor 2 [K10159]
PDGFC (122889497): platelet-derived growth factor C isoform X1 [K05450]
PPP2R2B (122889649): serine/threonine-protein phosphatase 2A 55 kDa regulatory subunit B beta isoform isoform X1 [K04354]
PPP2R2A (122889741): serine/threonine-protein phosphatase 2A 55 kDa regulatory subunit B alpha isoform isoform X1 [K04354]
FGF17 (122889792): fibroblast growth factor 17 isoform X1 [K04358]
122889837: 14-3-3 protein beta/theta/zeta [K16197]
IKBKB (122889856): inhibitor of nuclear factor kappa-B kinase subunit beta isoform X1 [K07209; EC 2.7.11.10]
FGFR1 (122889876): fibroblast growth factor receptor 1 isoform X1 [K04362; EC 2.7.10.1]
FGF1 (122889883): fibroblast growth factor 1 isoform X1 [K18496]
EIF4EBP1 (122889886): eukaryotic translation initiation factor 4E-binding protein 1 [K07205]
PPP2CB (122889911): serine/threonine-protein phosphatase 2A catalytic subunit beta isoform [K04382; EC 3.1.3.16]
VEGFC (122890020): vascular endothelial growth factor C [K05449]
ANGPT2 (122890038): angiopoietin-2 isoform X1 [K05466]
KIT (122890087): mast/stem cell growth factor receptor Kit isoform X1 [K05091; EC 2.7.10.1]
IL2 (122890130): interleukin-2 [K05429]
122890259: LOW QUALITY PROTEIN: acyl-coenzyme A thioesterase THEM4-like [K16339; EC 3.1.2.2]
FGF2 (122890262): LOW QUALITY PROTEIN: fibroblast growth factor 2 [K18497]
EREG (122890516): proepiregulin [K09784]
PPP2R2C (122890558): protein phosphatase 2, regulatory subunit B, gamma isoform X1 [K04354]
ERBB3 (122890843): receptor tyrosine-protein kinase erbB-3 isoform X1 [K05084; EC 2.7.10.1]
HSP90B1 (122891090): endoplasmin [K09487]
IL2RA (122891223): interleukin-2 receptor subunit alpha [K05068]
GYS2 (122891238): glycogen [starch] synthase, liver [K00693; EC 2.4.1.11]
NTF3 (122891302): neurotrophin-3 [K04356]
IL2RB (122891322): interleukin-2 receptor subunit beta isoform X1 [K05069]
ITGA8 (122891465): integrin alpha-8 [K06584]
NR4A1 (122891486): nuclear receptor subfamily 4 group A member 1 [K04465]
ITGA7 (122891646): integrin alpha-7 isoform X1 [K06583]
122891679: serine/threonine-protein phosphatase 2A catalytic subunit alpha isoform isoform X1 [K04382; EC 3.1.3.16]
CDKN1B (122891702): cyclin-dependent kinase inhibitor 1B [K06624]
IGF1 (122891725): insulin-like growth factor I isoform X1 [K05459]
122891729: interleukin 3 [K04736]
CDK2 (122891785): cyclin-dependent kinase 2 isoform X1 [K02206; EC 2.7.11.22]
COL2A1 (122891855): collagen alpha-1(II) chain [K19719]
ATF4 (122891883): cyclic AMP-dependent transcription factor ATF-4 [K04374]
FGF6 (122891954): fibroblast growth factor 6 [K04358]
LPAR5 (122892012): lysophosphatidic acid receptor 5 [K08390]
ITGB7 (122892137): integrin beta-7 [K06590]
FGF23 (122892167): fibroblast growth factor 23 [K22428]
PDGFB (122892168): platelet-derived growth factor subunit B isoform X1 [K17386]
CDK4 (122892356): cyclin-dependent kinase 4 isoform X1 [K02089; EC 2.7.11.22]
VWF (122892370): von Willebrand factor [K03900]
EIF4B (122892380): eukaryotic translation initiation factor 4B isoform X1 [K03258]
FGFR4 (122892381): fibroblast growth factor receptor 4 isoform X1 [K05095; EC 2.7.10.1]
ITGB1 (122892401): integrin beta-1 [K05719]
MDM2 (122892405): E3 ubiquitin-protein ligase Mdm2 isoform X1 [K06643; EC 2.3.2.27]
KRAS (122892446): GTPase KRas isoform X1 [K07827]
KITLG (122892537): kit ligand isoform X1 [K05461]
CCND2 (122892551): G1/S-specific cyclin-D2 isoform X1 [K10151]
GNB3 (122892610): guanine nucleotide-binding protein G(I)/G(S)/G(T) subunit beta-3 [K07825]
ITGA5 (122892628): integrin alpha-5 [K06484]
FGF18 (122892906): fibroblast growth factor 18 isoform X1 [K04358]
HSP90AA1 (122892921): heat shock protein HSP 90-alpha [K04079]
GNB5 (122892946): guanine nucleotide-binding protein subunit beta-5 [K04539]
MAP2K1 (122892965): dual specificity mitogen-activated protein kinase kinase 1 [K04368; EC 2.7.12.2]
PGF (122893035): placenta growth factor isoform X1 [K16859]
GNG2 (122893048): guanine nucleotide-binding protein G(I)/G(S)/G(O) subunit gamma-2 [K07826]
IGF1R (122893272): insulin-like growth factor 1 receptor [K05087; EC 2.7.10.1]
ITGA11 (122893363): integrin alpha-11 [K06587]
PPP2R5C (122893443): serine/threonine-protein phosphatase 2A 56 kDa regulatory subunit gamma isoform isoform X1 [K11584]
FGF7 (122893729): fibroblast growth factor 7 isoform X1 [K04358]
PPP2R5E (122893946): serine/threonine-protein phosphatase 2A 56 kDa regulatory subunit epsilon isoform isoform X1 [K11584]
PPP2R3C (122894083): serine/threonine-protein phosphatase 2A regulatory subunit B'' subunit gamma [K11583]
TCL1A (122894098): T-cell leukemia/lymphoma protein 1A [K10167]
TCL1B (122894100): T-cell leukemia/lymphoma protein 1B [K16836]
PDGFRB (122894113): platelet-derived growth factor receptor beta isoform X1 [K05089; EC 2.7.10.1]
CSF1R (122894134): macrophage colony-stimulating factor 1 receptor [K05090; EC 2.7.10.1]
AKT1 (122894172): RAC-alpha serine/threonine-protein kinase [K04456; EC 2.7.11.1]
THBS1 (122894202): thrombospondin-1 [K16857]
PCK2 (122894205): phosphoenolpyruvate carboxykinase [GTP], mitochondrial isoform X1 [K01596; EC 4.1.1.32]
SOS2 (122894274): son of sevenless homolog 2 isoform X1 [K03099]
ITGA2 (122894367): integrin alpha-2 [K06481]
ITGA1 (122894384): integrin alpha-1 [K06480]
GHR (122894598): growth hormone receptor [K05080]
PRKAA1 (122894750): 5'-AMP-activated protein kinase catalytic subunit alpha-1 isoform X1 [K07198; EC 2.7.11.31]
OSMR (122895046): oncostatin-M-specific receptor subunit beta [K05057]
PDGFA (122895287): platelet-derived growth factor subunit A [K04359]
MAPK3 (122895342): mitogen-activated protein kinase 3 [K04371; EC 2.7.11.24]
IL4R (122895383): interleukin-4 receptor subunit alpha isoform X1 [K05071]
GNG13 (122895413): guanine nucleotide-binding protein G(I)/G(S)/G(O) subunit gamma-13 [K04547]
IL7R (122895420): interleukin-7 receptor subunit alpha [K05072]
PRLR (122895434): prolactin receptor [K05081]
MLST8 (122895593): target of rapamycin complex subunit LST8 isoform X1 [K08266]
EPO (122895703): LOW QUALITY PROTEIN: erythropoietin [K05437]
CD19 (122895813): B-lymphocyte antigen CD19 [K06465]
PDPK1 (122895932): 3-phosphoinositide-dependent protein kinase 1 [K06276; EC 2.7.11.1]
RAC1 (122895963): ras-related C3 botulinum toxin substrate 1 isoform X1 [K04392]
GNB2 (122896086): guanine nucleotide-binding protein G(I)/G(S)/G(T) subunit beta-2 [K04537]
TSC2 (122896129): tuberin isoform X1 [K07207]
YWHAG (122896140): 14-3-3 protein gamma [K16198]
PPP2R3B (122896293): serine/threonine-protein phosphatase 2A regulatory subunit B'' subunit beta isoform X1 [K11583]
IL2RG (122896347): cytokine receptor common subunit gamma [K05070]
IL3RA (122896393): interleukin-3 receptor subunit alpha isoform X1 [K04737]
LPAR4 (122896452): lysophosphatidic acid receptor 4 [K04275]
MTCP1 (122897084): protein p13 MTCP-1 [K16837]
FGF16 (122897137): fibroblast growth factor 16 [K04358]
VEGFD (122897329): vascular endothelial growth factor D isoform X1 [K05449]
IKBKG (122897563): NF-kappa-B essential modulator isoform X1 [K07210]
122897668: collagen type IV alpha [K06237]
COL4A5 (122897670): collagen alpha-5(IV) chain isoform X1 [K06237]
122897962: endoplasmin [K09487]
122897992: eukaryotic translation initiation factor 4E-like [K03259]
CSF3R (122898661): granulocyte colony-stimulating factor receptor isoform X1 [K05061]
GNG4 (122898876): guanine nucleotide-binding protein G(I)/G(S)/G(O) subunit gamma-4 isoform X1 [K04541]
FGF8 (122898999): fibroblast growth factor 8 isoform X1 [K04358]
122899136: LOW QUALITY PROTEIN: GTPase NRas-like [K07828]
RET (122899273): proto-oncogene tyrosine-protein kinase receptor Ret [K05126; EC 2.7.10.1]
GNB1 (122899348): guanine nucleotide-binding protein G(I)/G(S)/G(T) subunit beta-1 [K04536]
PIK3CD (122899425): phosphatidylinositol 4,5-bisphosphate 3-kinase catalytic subunit delta isoform isoform X1 [K00922; EC 2.7.1.153]
MTOR (122899446): serine/threonine-protein kinase mTOR [K07203; EC 2.7.11.1]
CASP9 (122899479): caspase-9 isoform X1 [K04399; EC 3.4.22.62]
EPHA2 (122899490): ephrin type-A receptor 2 [K05103; EC 2.7.10.1]
COL9A2 (122899811): collagen alpha-2(IX) chain [K08131]
ARTN (122899868): artemin [K25415]
PIK3R3 (122899916): phosphatidylinositol 3-kinase regulatory subunit gamma [K02649]
PRKAA2 (122900018): 5'-AMP-activated protein kinase catalytic subunit alpha-2 isoform X1 [K07198; EC 2.7.11.31]
JAK1 (122900048): tyrosine-protein kinase JAK1 [K11217; EC 2.7.10.2]
GNG12 (122900073): guanine nucleotide-binding protein G(I)/G(S)/G(O) subunit gamma-12 [K04347]
GNG5 (122900135): guanine nucleotide-binding protein G(I)/G(S)/G(O) subunit gamma-5 [K04542]
LPAR3 (122900138): lysophosphatidic acid receptor 3 [K04294]
PKN2 (122900165): serine/threonine-protein kinase N2 [K23691; EC 2.7.11.13]
CSF1 (122900302): macrophage colony-stimulating factor 1 isoform X1 [K05453]
NRAS (122900359): GTPase NRas [K07828]
NGF (122900366): beta-nerve growth factor [K02582]
122900394: heat shock protein HSP 90-beta-like [K04079]
ITGA10 (122900421): LOW QUALITY PROTEIN: integrin alpha-10 [K06586]
MCL1 (122900437): LOW QUALITY PROTEIN: induced myeloid leukemia cell differentiation protein Mcl-1 [K02539]
THEM4 (122900522): acyl-coenzyme A thioesterase THEM4 isoform X1 [K16339; EC 3.1.2.2]
PTEN (122900668): phosphatidylinositol 3,4,5-trisphosphate 3-phosphatase and dual-specificity protein phosphatase PTEN [K01110; EC 3.1.3.16, 3.1.3.48, 3.1.3.67]
DDIT4 (122900777): DNA damage-inducible transcript 4 protein [K08270]
PIK3AP1 (122900969): LOW QUALITY PROTEIN: phosphoinositide 3-kinase adapter protein 1 [K12230]
CHUK (122901015): inhibitor of nuclear factor kappa-B kinase subunit alpha isoform X1 [K04467; EC 2.7.11.10]
FGFR2 (122901170): fibroblast growth factor receptor 2 isoform X1 [K05093; EC 2.7.10.1]
VEGFA (122901177): vascular endothelial growth factor A [K05448]
PPP2R2D (122901225): serine/threonine-protein phosphatase 2A 55 kDa regulatory subunit B delta isoform isoform X1 [K04354]
IL4 (122901601): interleukin-4 [K05430]
EIF4E1B (122901791): eukaryotic translation initiation factor 4E type 1B [K03259]
G6PC2 (122901830): glucose-6-phosphatase 2 [K01084; EC 3.1.3.9]
122901985: guanine nucleotide-binding protein G(I)/G(S)/G(O) subunit gamma-5 [K04542]
OSM (122902027): oncostatin-M [K05418]
FGF10 (122902211): fibroblast growth factor 10 [K04358]
CREB1 (122902244): cyclic AMP-responsive element-binding protein 1 isoform X1 [K05870]
GDNF (122902255): glial cell line-derived neurotrophic factor isoform X1 [K05452]
ERBB4 (122902268): receptor tyrosine-protein kinase erbB-4 isoform X1 [K05085; EC 2.7.10.1]
FN1 (122902278): fibronectin isoform X1 [K05717]
IRS1 (122902369): insulin receptor substrate 1 [K16172]
COL4A4 (122902371): collagen alpha-4(IV) chain isoform X1 [K06237]
COL4A3 (122902372): collagen alpha-3(IV) chain [K06237]
EIF4E2 (122902422): eukaryotic translation initiation factor 4E type 2 isoform X1 [K03259]
COL6A3 (122902449): collagen alpha-3(VI) chain isoform X1 [K06238]
ITGB6 (122902527): integrin beta-6 isoform X1 [K06589]
THBS2 (122902545): thrombospondin-2 [K04659]
ITGA6 (122902595): integrin alpha-6 isoform X1 [K06485]
ATF2 (122902614): cyclic AMP-dependent transcription factor ATF-2 isoform X1 [K04450]
ITGA4 (122902649): integrin alpha-4 isoform X1 [K06483]
ITGAV (122902666): integrin alpha-V [K06487]
BCL2 (122902835): apoptosis regulator Bcl-2 isoform X1 [K02161]
PHLPP1 (122902837): PH domain leucine-rich repeat-containing protein phosphatase 1 [K16340; EC 3.1.3.16]
LAMA3 (122902977): laminin subunit alpha-3 isoform X1 [K06240]
LAMA1 (122903025): laminin subunit alpha-1 [K05637]
MAPK1 (122903200): mitogen-activated protein kinase 1 [K04371; EC 2.7.11.24]
YWHAH (122903233): 14-3-3 protein eta [K16198]
LAMA4 (122903425): laminin subunit alpha-4 isoform X1 [K06241]
FOXO3 (122904039): forkhead box protein O3 [K09408]
IL6 (122904064): interleukin-6 [K05405]
PTK2 (122904271): focal adhesion kinase 1 isoform X1 [K05725; EC 2.7.10.2]
MYC (122904298): myc proto-oncogene protein [K04377]
ANGPT1 (122904371): angiopoietin-1 isoform X1 [K05465]
YWHAZ (122904393): 14-3-3 protein zeta/delta [K16197]
CCNE2 (122904429): G1/S-specific cyclin-E2 [K06626]
IL7 (122904498): interleukin-7 [K05431]
122904546: serine/threonine-protein kinase Sgk3 [K13304; EC 2.7.11.1]
EGFR (122904647): epidermal growth factor receptor [K04361; EC 2.7.10.1]
LAMB1 (122904695): laminin subunit beta-1 [K05636]
LAMB4 (122904697): laminin subunit beta-4 [K06245]
PIK3CG (122904709): phosphatidylinositol 4,5-bisphosphate 3-kinase catalytic subunit gamma isoform [K21289; EC 2.7.1.153]
RELN (122904732): reelin isoform X1 [K06249; EC 3.4.21.-]
MAGI2 (122904754): membrane-associated guanylate kinase, WW and PDZ domain-containing protein 2 isoform X1 [K05629]
HGF (122904762): hepatocyte growth factor isoform X1 [K05460]
CDK6 (122904813): cyclin-dependent kinase 6 [K02091; EC 2.7.11.22]
GNGT1 (122904821): guanine nucleotide-binding protein G(T) subunit gamma-T1 [K04548]
GNG11 (122904822): guanine nucleotide-binding protein G(I)/G(S)/G(O) subunit gamma-11 [K04546]
COL1A2 (122904829): collagen alpha-2(I) chain [K06236]
ITGB8 (122904886): integrin beta-8 isoform X1 [K06591]
CREB5 (122904940): cyclic AMP-responsive element-binding protein 5 isoform X1 [K09047]
MET (122905007): hepatocyte growth factor receptor [K05099; EC 2.7.10.1]
CHRM2 (122905107): muscarinic acetylcholine receptor M2 isoform X1 [K04130]
CREB3L2 (122905111): cyclic AMP-responsive element-binding protein 3-like protein 2 isoform X1 [K09048]
NOS3 (122905198): nitric oxide synthase, endothelial [K13242; EC 1.14.13.39]
RHEB (122905217): GTP-binding protein Rheb [K07208]
RPTOR (122905906): regulatory-associated protein of mTOR [K07204]
ITGB4 (122905982): integrin beta-4 isoform X1 [K06525]
GRB2 (122905991): growth factor receptor-bound protein 2 [K04364]
PRKCA (122906063): protein kinase C alpha type [K02677; EC 2.7.11.13]
ITGB3 (122906101): integrin beta-3 [K06493]
ITGA2B (122906138): integrin alpha-IIb [K06476]
G6PC3 (122906150): glucose-6-phosphatase 3 isoform X1 [K01084; EC 3.1.3.9]
BRCA1 (122906161): breast cancer type 1 susceptibility protein isoform X1 [K10605; EC 2.3.2.27]
G6PC1 (122906169): glucose-6-phosphatase catalytic subunit 1 [K01084; EC 3.1.3.9]
CSF3 (122906294): granulocyte colony-stimulating factor [K05423]
ERBB2 (122906299): receptor tyrosine-protein kinase erbB-2 [K05083; EC 2.7.10.1]
YWHAE (122906357): 14-3-3 protein epsilon [K06630]
MYB (122906409): transcriptional activator Myb isoform X1 [K09420]
VTN (122906417): vitronectin [K06251]
SGK1 (122906460): serine/threonine-protein kinase Sgk1 isoform X1 [K13302; EC 2.7.11.1]
RPS6KB1 (122906505): ribosomal protein S6 kinase beta-1 isoform X1 [K04688; EC 2.7.11.1]
CHAD (122906579): chondroadherin [K06248]
COL1A1 (122906585): collagen alpha-1(I) chain [K06236]
ITGA3 (122906591): integrin alpha-3 [K06482]
NGFR (122906596): tumor necrosis factor receptor superfamily member 16 [K02583]
GNGT2 (122906603): guanine nucleotide-binding protein G(I)/G(S)/G(O) subunit gamma-T2 [K04549]
TP53 (122906719): cellular tumor antigen p53 [K04451]
PIK3R6 (122906749): phosphoinositide 3-kinase regulatory subunit 6 isoform X1 [K21290]
PIK3R5 (122906750): phosphoinositide 3-kinase regulatory subunit 5 isoform X1 [K21290]
LAMA2 (122906782): laminin subunit alpha-2 isoform X1 [K05637]
FGF9 (122906918): fibroblast growth factor 9 [K04358]
122906945: guanine nucleotide-binding protein G(I)/G(S)/G(O) subunit gamma-5 [K04542]
FLT3 (122906985): receptor-type tyrosine-protein kinase FLT3 [K05092; EC 2.7.10.1]
FLT1 (122906988): vascular endothelial growth factor receptor 1 isoform X1 [K05096; EC 2.7.10.1]
LPAR6 (122907083): lysophosphatidic acid receptor 6 [K04273]
COL4A2 (122907241): collagen alpha-2(IV) chain [K06237]
COL4A1 (122907242): collagen alpha-1(IV) chain [K06237]
CDKN1A (122907321): cyclin-dependent kinase inhibitor 1 [K06625]
122907558: growth hormone [K05438]
122907697: eukaryotic translation initiation factor 4E type 2-like [K03259]
CCND3 (122908116): G1/S-specific cyclin-D3 isoform X1 [K10152]
COL6A2 (122908220): collagen alpha-2(VI) chain isoform X1 [K06238]
COL6A1 (122908221): collagen alpha-1(VI) chain [K06238]
IFNAR1 (122908330): interferon alpha/beta receptor 1 [K05130]
IFNAR2 (122908332): interferon alpha/beta receptor 2 isoform X1 [K05131]
PPP2R5D (122908357): serine/threonine-protein phosphatase 2A 56 kDa regulatory subunit delta isoform [K11584]
GSK3B (122908538): glycogen synthase kinase-3 beta isoform X1 [K03083; EC 2.7.11.26]
PIK3CA (122908712): phosphatidylinositol 4,5-bisphosphate 3-kinase catalytic subunit alpha isoform [K00922; EC 2.7.1.153]
GNB4 (122908715): guanine nucleotide-binding protein subunit beta-4 [K04538]
HSP90AB1 (122908716): heat shock protein HSP 90-beta [K04079]
ITGB5 (122908860): integrin beta-5 [K06588]
PIK3CB (122908899): phosphatidylinositol 4,5-bisphosphate 3-kinase catalytic subunit beta isoform [K00922; EC 2.7.1.153]
PPP2R3A (122908920): serine/threonine-protein phosphatase 2A regulatory subunit B'' subunit alpha isoform X1 [K11583]
COL6A5 (122908954): collagen alpha-5(VI) chain isoform X1 [K06238]
COL6A6 (122908955): collagen alpha-6(VI) chain [K06238]
ITGA9 (122909085): integrin alpha-9 [K06585]
RAF1 (122909192): RAF proto-oncogene serine/threonine-protein kinase isoform X1 [K04366; EC 2.7.11.1]
MAGI1 (122909286): membrane-associated guanylate kinase, WW and PDZ domain-containing protein 1 isoform X1 [K05631]
LAMB2 (122909436): laminin subunit beta-2 [K06243]
LPAR2 (122909513): lysophosphatidic acid receptor 2 [K04291]
PKN1 (122909538): serine/threonine-protein kinase N1 [K06071; EC 2.7.11.13]
COMP (122909568): cartilage oligomeric matrix protein [K04659]
COL9A1 (122909583): collagen alpha-1(IX) chain [K08131]
PIK3R2 (122909588): phosphatidylinositol 3-kinase regulatory subunit beta [K02649]
JAK3 (122909601): tyrosine-protein kinase JAK3 isoform X1 [K11218; EC 2.7.10.2]
GNG14 (122909693): putative guanine nucleotide-binding protein G(I)/G(S)/G(O) subunit gamma-14 [K04347]
EPOR (122909708): erythropoietin receptor [K05079]
CDC37 (122909734): hsp90 co-chaperone Cdc37 [K09554]
INSR (122909778): insulin receptor isoform X1 [K04527; EC 2.7.10.1]
MAP2K2 (122909871): dual specificity mitogen-activated protein kinase kinase 2 [K04369; EC 2.7.12.2]
GNG7 (122909910): guanine nucleotide-binding protein G(I)/G(S)/G(O) subunit gamma-7 [K04543]
STK11 (122909957): serine/threonine-protein kinase STK11 isoform X1 [K07298; EC 2.7.11.1]
EFNA2 (122909963): ephrin-A2 [K05462]
FGF22 (122909984): fibroblast growth factor 22 isoform X1 [K04358]
122910132: collagen type VI alpha [K06238]
PSPN (122910806): persephin [K25416]
122910810: neurturin [K25414]
122910812: neurturin [K25414]
CREB3L3 (122910819): cyclic AMP-responsive element-binding protein 3-like protein 3 isoform X1 [K09048]
PHLPP2 (122911273): PH domain leucine-rich repeat-containing protein phosphatase 2 [K16340; EC 3.1.3.16]
ATF6B (122911345): cyclic AMP-dependent transcription factor ATF-6 beta [K09049]
TNXB (122911352): tenascin-X isoform X1 [K06252]
RBL2 (122911451): retinoblastoma-like protein 2 isoform X1 [K16332]
CCNE1 (122911494): G1/S-specific cyclin-E1 isoform X1 [K06626]
PPP2R1A (122911710): serine/threonine-protein phosphatase 2A 65 kDa regulatory subunit A alpha isoform [K03456]
FLT3LG (122911823): fms-related tyrosine kinase 3 ligand isoform X1 [K05454]
NTF4 (122911839): neurotrophin-4 [K12457]
GYS1 (122911840): glycogen [starch] synthase, muscle isoform X1 [K00693; EC 2.4.1.11]
AKT2 (122912036): RAC-beta serine/threonine-protein kinase isoform X1 [K04456; EC 2.7.11.1]
PDGFD (122912247): platelet-derived growth factor D isoform X1 [K05450]
PPP2R1B (122912265): serine/threonine-protein phosphatase 2A 65 kDa regulatory subunit A beta isoform isoform X1 [K03456]
122912303: heat shock protein HSP 90-alpha-like [K04079]
BDNF (122912801): brain-derived neurotrophic factor isoform X1 [K04355]
CREB3L1 (122912878): cyclic AMP-responsive element-binding protein 3-like protein 1 [K09048]
GNG3 (122913015): guanine nucleotide-binding protein G(I)/G(S)/G(O) subunit gamma-3 [K04540]
CHRM1 (122913029): muscarinic acetylcholine receptor M1 [K04129]
VEGFB (122913054): vascular endothelial growth factor B isoform X1 [K16858]
BAD (122913061): bcl2-associated agonist of cell death [K02158]
PPP2R5B (122913079): serine/threonine-protein phosphatase 2A 56 kDa regulatory subunit beta isoform [K11584]
RELA (122913121): transcription factor p65 [K04735]
RPS6KB2 (122913186): ribosomal protein S6 kinase beta-2 isoform X1 [K04688; EC 2.7.11.1]
PRL (122913189): prolactin [K05439]
HRAS (122913220): GTPase HRas isoform X1 [K02833]
IGF2 (122913248): insulin-like growth factor II [K13769]
CCND1 (122913270): G1/S-specific cyclin-D1 [K04503]
FGF3 (122913721): fibroblast growth factor 3 [K04358]
FGF21 (122913879): fibroblast growth factor 21 [K22429]
GNG8 (122913893): guanine nucleotide-binding protein G(I)/G(S)/G(O) subunit gamma-8 [K04544]
INS (122914590): insulin [K04526]
FGF4 (122914602): fibroblast growth factor 4 [K04358]
FGF19 (122914603): fibroblast growth factor 19 [K22603]
BCL2L11 (122915099): bcl-2-like protein 11 isoform X1 [K16341]
SOS1 (122915138): son of sevenless homolog 1 isoform X1 [K03099]
YWHAQ (122915324): 14-3-3 protein theta [K16197]
TGFA (122915444): protransforming growth factor alpha [K08774]
FLT4 (122915575): vascular endothelial growth factor receptor 3 isoform X1 [K05097; EC 2.7.10.1]
COL9A3 (122915847): collagen alpha-3(IX) chain [K08131]
LAMA5 (122915910): laminin subunit alpha-5 [K06240]
PCK1 (122915943): phosphoenolpyruvate carboxykinase, cytosolic [GTP] [K01596; EC 4.1.1.32]
YWHAB (122916044): 14-3-3 protein beta/alpha [K16197]
SGK2 (122916064): serine/threonine-protein kinase Sgk2 [K13303; EC 2.7.11.1]
BCL2L1 (122916174): bcl-2-like protein 1 isoform X1 [K04570]
ANGPT4 (122916188): angiopoietin-4 [K05467]
122916735: interferon alpha [K05414]
122916921: interferon alpha [K05414]
122916922: interferon alpha [K05414]
122916923: interferon alpha [K05414]
122916924: interferon alpha [K05414]
122916925: interferon alpha [K05414]
122916926: interferon alpha [K05414]
122916927: interferon alpha [K05414]
122916929: interferon alpha [K05414]
122916930: interferon alpha [K05414]
122916931: interferon alpha [K05414]
122916932: interferon alpha [K05414]
122916933: interferon alpha [K05414]
122916934: interferon alpha [K05414]
122916935: interferon alpha [K05414]
122916936: interferon alpha [K05414]
122916937: interferon alpha [K05414]
IFNB1 (122916938): interferon beta [K05415]
EFNA5 (122917051): ephrin-A5 isoform X1 [K05462]
RXRA (122917108): retinoic acid receptor RXR-alpha isoform X1 [K08524]
TSC1 (122917138): hamartin [K07206]
LAMC3 (122917156): laminin subunit gamma-3 [K06247]
PKN3 (122917193): serine/threonine-protein kinase N3 isoform X1 [K23692; EC 2.7.11.13]
TLR4 (122917312): toll-like receptor 4 [K10160]
TNC (122917316): tenascin isoform X1 [K06252]
122917340: 14-3-3 protein beta/theta/zeta [K16197]
GNG10 (122917352): guanine nucleotide-binding protein G(I)/G(S)/G(O) subunit gamma-10 [K04545]
LPAR1 (122917357): lysophosphatidic acid receptor 1 [K04289]
CREB3 (122917481): cyclic AMP-responsive element-binding protein 3 isoform X1 [K09048]
TEK (122917546): angiopoietin-1 receptor isoform X1 [K05121; EC 2.7.10.1]
122917563: interferon alpha [K05414]
122917564: interferon alpha [K05414]
RPS6 (122917575): 40S ribosomal protein S6 [K02991]
NTRK2 (122917648): BDNF/NT-3 growth factors receptor isoform X1 [K04360; EC 2.7.10.1]
JAK2 (122917753): tyrosine-protein kinase JAK2 [K04447; EC 2.7.10.2]
SYK (122917804): tyrosine-protein kinase SYK isoform X1 [K05855; EC 2.7.10.2]
FASLG (122918121): tumor necrosis factor ligand superfamily member 6 [K04389]
THBS4 (122918167): thrombospondin-4 [K04659]
CRTC2 (122918219): CREB-regulated transcription coactivator 2 isoform X1 [K16333]
CREB3L4 (122918221): cyclic AMP-responsive element-binding protein 3-like protein 4 isoform X1 [K09048]
IL6R (122918234): interleukin-6 receptor subunit alpha isoform X1 [K05055]
EFNA3 (122918247): ephrin-A3 isoform X1 [K05462]
EFNA4 (122918249): ephrin-A4 [K05462]
THBS3 (122918251): thrombospondin-3 isoform X1 [K04659]
EFNA1 (122918264): ephrin-A1 [K05462]
NTRK1 (122918316): high affinity nerve growth factor receptor [K03176; EC 2.7.10.1]
F2R (122918388): proteinase-activated receptor 1 isoform X1 [K03914]
122918447: heat shock protein HSP 90-alpha-like [K04079]
AKT3 (122918524): RAC-gamma serine/threonine-protein kinase isoform X1 [K04456; EC 2.7.11.1]
PPP2R5A (122918553): serine/threonine-protein phosphatase 2A 56 kDa regulatory subunit alpha isoform [K11584]
LAMC1 (122918605): laminin subunit gamma-1 [K05635]
LAMC2 (122918607): laminin subunit gamma-2 [K06246]
TNR (122918658): tenascin-R isoform X1 [K06252]
TNN (122918661): tenascin-N [K06252]
LAMB3 (122918721): laminin subunit beta-3 [K06244]
PIK3R1 (122918946): phosphatidylinositol 3-kinase regulatory subunit alpha isoform X1 [K02649]
FGFR3 (122919116): fibroblast growth factor receptor 3 isoform X1 [K05094; EC 2.7.10.1]
PDGFRA (122919222): platelet-derived growth factor receptor alpha isoform X1 [K04363; EC 2.7.10.1]

[Compounds on the reference map, across all species]
AMP; Nitric oxide; 1-Phosphatidyl-D-myo-inositol 4,5-bisphosphate; Phosphatidylinositol-3,4,5-trisphosphate

This pathway is PI3K-Akt signaling pathway - Neogale vison (American mink).
KEGG pathway nvs04151
Class: Environmental Information Processing > Signal transduction

The phosphatidylinositol 3' -kinase(PI3K)-Akt signaling pathway is activated by many types of cellular stimuli or toxic insults and regulates fundamental cellular functions such as transcription, translation, proliferation, growth, and survival. The binding of growth factors to their receptor tyrosine kinase (RTK) or G protein-coupled receptors (GPCR) stimulates class Ia and Ib PI3K isoforms, respectively. PI3K catalyzes the production of phosphatidylinositol-3,4,5-triphosphate (PIP3) at the cell membrane. PIP3 in turn serves as a second messenger that helps to activate Akt. Once active, Akt can control key cellular processes by phosphorylating substrates involved in apoptosis, protein synthesis, metabolism, and cell cycle.

[Related pathways]
Glycolysis / Gluconeogenesis; MAPK signaling pathway; ErbB signaling pathway; Chemokine signaling pathway; NF-kappa B signaling pathway; FoxO signaling pathway; Cell cycle; p53 signaling pathway; mTOR signaling pathway; Apoptosis; VEGF signaling pathway; Focal adhesion; Toll-like receptor signaling pathway; JAK-STAT signaling pathway; B cell receptor signaling pathway; Insulin signaling pathway
